Vitamin B6 metabolism - Cellulomonas flavigena
KEGG pathway cfl00750
Organism: Cellulomonas flavigena (Prokaryotes > Bacteria > Actinomycetota > Cellulomonas)
Projected from a reference pathway through KEGG orthologs, so not all of it need apply to this organism.
Class: Metabolism > Metabolism of cofactors and vitamins

Reactions:
* 2-Oxo-3-hydroxy-4-phosphobutanoate <=> O-Phospho-4-hydroxy-L-threonine. O-Phospho-4-hydroxy-L-threonine + 2-Oxoglutarate <=> 2-Oxo-3-hydroxy-4-phosphobutanoate + L-Glutamate (R05085, EC 2.6.1.52). Catalysed by phosphoserine aminotransferase: Cfla_0771.
* Pyridoxine phosphate => Pyridoxal phosphate. Pyridoxine phosphate + Oxygen <=> Hydrogen peroxide + Pyridoxal phosphate (R00278, EC 1.4.3.5). Catalysed by pyridoxamine 5'-phosphate oxidase: Cfla_1196.
* D-Ribose 5-phosphate + D-Glyceraldehyde 3-phosphate + L-Glutamine => Pyridoxal phosphate. D-Ribose 5-phosphate + D-Glyceraldehyde 3-phosphate + L-Glutamine <=> Pyridoxal phosphate + L-Glutamate + 3 H2O + Orthophosphate (R10089, EC 4.3.3.6). Catalysed by pyridoxal 5'-phosphate synthase pdxS subunit: Cfla_1789; pyridoxal 5'-phosphate synthase pdxT subunit: Cfla_1792.
* O-Phospho-4-hydroxy-L-threonine => 4-Hydroxy-L-threonine. O-Phospho-4-hydroxy-L-threonine + H2O <=> 4-Hydroxy-L-threonine + Orthophosphate (R05086, EC 4.2.3.1). Catalysed by threonine synthase: Cfla_1056.
* Pyridoxal => Pyridoxal phosphate. ATP + Pyridoxal <=> ADP + Pyridoxal phosphate (R00174, EC 2.7.1.35). Catalysed by pyridoxine kinase: Cfla_2928.
* Pyridoxine <=> Pyridoxal. Pyridoxine + Oxygen <=> Pyridoxal + Hydrogen peroxide (R01711, EC 1.4.3.5). Catalysed by pyridoxamine 5'-phosphate oxidase: Cfla_1196.
* Pyridoxine => Pyridoxine phosphate. ATP + Pyridoxine <=> ADP + Pyridoxine phosphate (R01909, EC 2.7.1.35). Catalysed by pyridoxine kinase: Cfla_2928.
* Pyridoxamine phosphate => Pyridoxal phosphate. Pyridoxamine phosphate + H2O + Oxygen <=> Pyridoxal phosphate + Ammonia + Hydrogen peroxide (R00277, EC 1.4.3.5). Catalysed by pyridoxamine 5'-phosphate oxidase: Cfla_1196.
* Pyridoxamine <=> Pyridoxal. Pyridoxamine + H2O + Oxygen <=> Pyridoxal + Ammonia + Hydrogen peroxide (R01710, EC 1.4.3.5). Catalysed by pyridoxamine 5'-phosphate oxidase: Cfla_1196.
* Pyridoxamine => Pyridoxamine phosphate. ATP + Pyridoxamine <=> ADP + Pyridoxamine phosphate (R02493, EC 2.7.1.35). Catalysed by pyridoxine kinase: Cfla_2928.

Modules complete in this genome:
* Pyridoxal phosphate biosynthesis, R5P + glyceraldehyde-3P + glutamine => pyridoxal-P (M00916)
